# Phosphotransferase system (PTS) - Caldicellulosiruptor bescii
KEGG pathway ate02060
Organism: Caldicellulosiruptor bescii (Prokaryotes > Bacteria > other Bacillota > Caldicellulosiruptor)
The steps and any description are KEGG's general ones. This genome's genes are matched to them by orthology.
Class: Environmental Information Processing > Membrane transport

The phosphoenolpyruvate (PEP)-dependent phosphotransferase system (PTS) is a major mechanism used by bacteria for uptake of carbohydrates, particularly hexoses, hexitols, and disaccharides, where the source of energy is from PEP. The PTS consists of two general components, enzyme I (EI) and histidine phosphocarrier protein (HPr), and of membrane-bound sugar specific permeases (enzymes II). Each enzyme II (EII) complex consists of one or two hydrophobic integral membrane domains (domains C and D) and two hydrophilic domains (domains A and B). EII complexes may exist as distinct proteins or as a single multidomain protein. The PTS catalyzes the uptake of carbohydrates and their conversion into their respective phosphoesters during transport. There are four successive phosphoryl transfers in the PTS. Initial autophosphorylation of EI, using PEP as a substrate, is followed by transfer of the phosphoryl group from EI to HPr. EIIA catalyzes the self-phosphoryl transfer from HPr after which the phosphoryl group is transferred to histidine or cysteine residues of EIIB. The sugar is transported through the membrane-bound EIIC and is phosphorylated by the appropriate sugar-specific EIIB.

## Interactions and regulation (reference wiring, genes placed by orthology)
- Athe_0151 [ptsI] activates Athe_0150 [ptsH]/Athe_0323 [ptsH]/Athe_1281 [ptsH] by phosphorylation.
- Athe_0150 [ptsH]/Athe_0323 [ptsH]/Athe_1281 [ptsH] activates Athe_0149 [fruA] by phosphorylation.
- Athe_0147 [fruK] is linked to beta-D-Fructose 1,6-bisphosphate (relation type not given).
- Nitrogen is linked to Athe_0148 [ptsN] (relation type not given).

## Genes
- Athe_0151: phosphoenolpyruvate-protein phosphotransferase [K08483; EC 2.7.3.9]
- Athe_0150: phosphocarrier, HPr family [K02784]
- Athe_0323: phosphocarrier, HPr family [K02784]
- Athe_1281: conserved hypothetical protein [K02784]
- Athe_0149: PTS system, fructose subfamily, IIC subunit [K02770; EC 2.7.1.202]
- Athe_0147: 1-phosphofructokinase [K00882; EC 2.7.1.56]
- Athe_0148: putative PTS IIA-like nitrogen-regulatory protein PtsN [K02806; EC 2.7.1.-]
